Pathway: Hedgehog signaling pathway - fly - Perca flavescens (yellow perch)
KEGG pathway pflv04341
Organism: Perca flavescens (yellow perch) (Eukaryotes > Animals > Fishes > other Teleostei)
Derived from the reference map by orthology, which does not show that the pathway is active here.
Class: Environmental Information Processing > Signal transduction

Hedgehog (Hh) signaling plays essential roles in embryonic development and adult tissue homeostasis. It is first elucidated by genetic studies in Drosophila and the core of the Hh signaling pathway is conserved in evolution. The Hh signaling components include an important complex composed of Cos2, Fu, SuFu and Ci. In the absence of Hh, Ptc inhibits Smo and the complex promotes the formation of the Ci's repressor form CiR. In the presentation of Hh, binding Hh to Ptc relieves Smo repression, which results in Ci's activation and then the increased transcription of Hh target genes in the nucleus.

Interactions and regulation (reference wiring, genes placed by orthology):
ptch1 inhibits smo.
smurf2/smurf1/114571256 [SMURF] activates ptch1.
stk36 inhibits sufu.
grk6/grk4/grk5 activates smo by phosphorylation.
prkacba group (prkacba, prkaca, prkacbb, prkacaa) activates smo by phosphorylation.
csnk1a1 group (csnk1a1, csnk1g1, csnk1g2b, csnk1e, 114564944 [CSNK1G], 114569850 [CSNK1E]) activates smo by phosphorylation.

Genes:
gsk3ba (114563778): glycogen synthase kinase-3 beta isoform X1 [K03083; EC 2.7.11.26]
skp1 (114567245): S-phase kinase-associated protein 1 [K03094]
cul1 (114549315): cullin-1 [K03347]
fbxw11a (114562291): F-box/WD repeat-containing protein 11 isoform X1 [K03362]
rbx1 (114569772): E3 ubiquitin-protein ligase RBX1 [K03868; EC 2.3.2.32]
cul3b (114552757): cullin-3 isoform X1 [K03869]
114564929: cullin-3-like [K03869]
prkacba (114561605): cAMP-dependent protein kinase catalytic subunit beta isoform X1 [K04345; EC 2.7.11.11]
prkaca (114565306): cAMP-dependent protein kinase catalytic subunit alpha [K04345; EC 2.7.11.11]
prkacbb (114565471): cAMP-dependent protein kinase catalytic subunit beta-like [K04345; EC 2.7.11.11]
prkacaa (114568922): cAMP-dependent protein kinase catalytic subunit alpha-like [K04345; EC 2.7.11.11]
bmp4 (114546704): bone morphogenetic protein 4 [K04662]
smurf2 (114569505): E3 ubiquitin-protein ligase SMURF2 isoform X1 [K04678; EC 2.3.2.26]
smurf1 (114569633): E3 ubiquitin-protein ligase SMURF1 isoform X1 [K04678; EC 2.3.2.26]
114571256: E3 ubiquitin-protein ligase SMURF2-like [K04678; EC 2.3.2.26]
ptch1 (114555949): patched 1 [K06225]
smo (114550366): smoothened [K06226]
stk36 (114566416): serine/threonine-protein kinase 36 isoform X1 [K06228; EC 2.7.11.1]
sufu (114571971): suppressor of fused [K06229]
grk6 (114566729): G protein-coupled receptor kinase 6 [K08291; EC 2.7.11.16]
grk4 (114566958): G protein-coupled receptor kinase 4 isoform X1 [K08291; EC 2.7.11.16]
grk5 (114570552): G protein-coupled receptor kinase 5-like [K08291; EC 2.7.11.16]
csnk1a1 (114562317): casein kinase I isoform X1 [K08957; EC 2.7.11.1]
csnk1g1 (114552840): casein kinase I isoform X1 [K08958; EC 2.7.11.1]
csnk1g2b (114561138): casein kinase I isoform X1 [K08958; EC 2.7.11.1]
114564944: casein kinase I-like [K08958; EC 2.7.11.1]
csnk1e (114547958): casein kinase I-like [K08960; EC 2.7.11.1]
114569850: casein kinase I [K08960; EC 2.7.11.1]
spop (114547917): speckle-type POZ protein [K10523]
spopla (114564617): speckle-type POZ protein [K10523]
hhat (114572410): protein-cysteine N-palmitoyltransferase HHAT [K24678; EC 2.3.1.-]
disp1 (114573178): protein dispatched 1 [K24680]
